Organism: Mus musculus (translated from human by orthology)
Evidence: text mining, prediction, high-throughput screens or automatic expansion of pathway diagrams; not curated as such by hand

Text-mined or predicted regulation:
Transcription factors without a cited paper, each regulates transcription of [this gene product]: Atf4 [HOCOMOCO, JASPAR, ReMap, DoRothEA confidence C]; Cebpa, E2f1, E2f4, Egr1, Esr1, Ets1, Foxa1, Prdm14, Sox2, Stat1, Tal1, Tfap2c, Vdr [PAZAR, DoRothEA confidence D]; Cebpb, Hnf4g, Myc, Rad21 [ENCODE-proximal]; Ctcf [ENCODE-proximal, PAZAR, DoRothEA confidence D]; Fli1, Klf1, Mbd1, Tgif2, Thap1, Zc3h8 [ReMap, DoRothEA confidence D]; Foxp1 [HOCOMOCO, JASPAR, PAZAR, DoRothEA confidence C]; Hnf4a [ENCODE-proximal, HOCOMOCO, JASPAR, PAZAR, DoRothEA confidence C]; Lyl1, Myb [ARACNe-GTEx, ReMap, DoRothEA confidence C]

Target: Rab37
Identifier: Q8BQX0